Pyrimidine degradation in Brochothrix thermosphacta BI

Genome GCF_002381265.1 (Bacilli); 7 of 7 orthologous groups present.

- SsuD, Pyrimidine monooxygenase RutA (COG2141; EC 1.14.99.46): CNY62_RS03525 (WP_069126391.1, 351 aa), CNY62_RS04930 (WP_069126203.1, 340 aa), CNY62_RS04940 (WP_069126200.1, 443 aa), CNY62_RS05040 (WP_069118596.1, 332 aa)
- PncA, Ureidoacrylate amidohydrolase (COG1335; EC 3.5.1.110): CNY62_RS12320 (WP_029090953.1, 182 aa), CNY62_RS12760 (WP_069120063.1, 166 aa)
- RidA, Enamine deaminase RidA (COG0251; EC 3.5.99.10): CNY62_RS01245 (WP_069125239.1, 126 aa), CNY62_RS07760 (WP_029091633.1, 130 aa)
- NfnB, Malonic semialdehyde reductase (COG0778; EC 1.1.1.298): CNY62_RS03280 (WP_029091585.1, 178 aa), CNY62_RS09980 (WP_029091223.1, 218 aa)
- YdfG, 3-hydroxy acid dehydrogenase (COG4221; 1.1.1.298;EC 1.1.1.381): CNY62_RS00400 (WP_069125483.1, 240 aa)
- RutF, NADH-flavin reductase (COG1853; EC 1.5.1.42): CNY62_RS05595 (WP_069120178.1, 197 aa)
- UraA, Xanthine/uracil permease (COG2233): CNY62_RS04795 (WP_029091123.1, 431 aa), CNY62_RS11635 (WP_069119402.1, 424 aa)
